Glycine biosynthesis in Paenalicyclobacillus ferrooxydans

Class: Amino-acid biosynthesis. Proteins placed by automatic annotation (unreviewed entries).

Sub-pathway: glycine from L-serine
Step 1 of 1: glycine hydroxymethyltransferase (EC 2.1.2.1). Genes: glyA (AN477_15860, A0A0P9CBD0)
  (6R)-5,10-methylene-5,6,7,8-tetrahydrofolate + glycine + H2O = (6S)-5,6,7,8-tetrahydrofolate + L-serine [RHEA:15481]
